Protein translocation > chloroplast > outer envelope TOC translocation system > receptor GTPase (Toc33/Toc34)
Calamus simplicifolius, MapMan bin assignment (PLAZA 5.0)

Identifier: 23.1.2.3
Parent bin: Protein translocation > chloroplast > outer envelope TOC translocation system

Genes assigned to this bin (1):
- CALSI_Maker00035986
